A KEGG organism pathway
Organism: Alkalimarinus sediminis (Prokaryotes > Bacteria > other Gammaproteobacteria > Alkalimarinus)
Genes are placed on KEGG's reference pathway by orthology. The organism may not use every step.

Reaction sequence 1:
1. GTP => 2,5-Diamino-6-(5-phospho-D-ribosylamino)pyrimidin-4(3H)-one. GTP + 4 H2O <=> Formate + 2,5-Diamino-6-(5-phospho-D-ribosylamino)pyrimidin-4(3H)-one + 2 Orthophosphate (R00425, EC 3.5.4.25). Catalysed by GTP cyclohydrolase II: ribA (NNL22_12400); 3,4-dihydroxy 2-butanone 4-phosphate synthase / GTP cyclohydrolase II: ribBA (NNL22_12865).
2. 2,5-Diamino-6-(5-phospho-D-ribosylamino)pyrimidin-4(3H)-one => 5-Amino-6-(5'-phosphoribosylamino)uracil. 2,5-Diamino-6-(5-phospho-D-ribosylamino)pyrimidin-4(3H)-one + H2O <=> 5-Amino-6-(5'-phosphoribosylamino)uracil + Ammonia (R03459, EC 3.5.4.26). Catalysed by diaminohydroxyphosphoribosylaminopyrimidine deaminase / 5-amino-6-(5-phosphoribosylamino)uracil reductase: ribD (NNL22_12875).
3. 5-Amino-6-(5'-phosphoribosylamino)uracil => 5-Amino-6-(5'-phospho-D-ribitylamino)uracil. 5-Amino-6-(5'-phospho-D-ribitylamino)uracil + NADP+ <=> 5-Amino-6-(5'-phosphoribosylamino)uracil + NADPH + H+ (R03458, EC 1.1.1.193). Catalysed by diaminohydroxyphosphoribosylaminopyrimidine deaminase / 5-amino-6-(5-phosphoribosylamino)uracil reductase: ribD.
4. 5-Amino-6-(5'-phospho-D-ribitylamino)uracil => 5-Amino-6-(1-D-ribitylamino)uracil. 5-Amino-6-(5'-phospho-D-ribitylamino)uracil + H2O <=> 5-Amino-6-(1-D-ribitylamino)uracil + Orthophosphate (R07280, EC 3.1.3.104). Catalysed by FMN hydrolase / 5-amino-6-(5-phospho-D-ribitylamino)uracil phosphatase: NNL22_17030.
5. New starting compound: D-Ribulose 5-phosphate => L-3,4-Dihydroxybutan-2-one 4-phosphate. D-Ribulose 5-phosphate <=> L-3,4-Dihydroxybutan-2-one 4-phosphate + Formate (R07281, EC 4.1.99.12). Catalysed by 3,4-dihydroxy 2-butanone 4-phosphate synthase / GTP cyclohydrolase II: ribBA.
6. 5-Amino-6-(1-D-ribitylamino)uracil + L-3,4-Dihydroxybutan-2-one 4-phosphate => 6,7-Dimethyl-8-(D-ribityl)lumazine. 5-Amino-6-(1-D-ribitylamino)uracil + L-3,4-Dihydroxybutan-2-one 4-phosphate <=> 6,7-Dimethyl-8-(D-ribityl)lumazine + 2 H2O + Orthophosphate (R04457, EC 2.5.1.78). Catalysed by 6,7-dimethyl-8-ribityllumazine synthase: ribE (NNL22_12860).
7. 6,7-Dimethyl-8-(D-ribityl)lumazine => Riboflavin. 2 6,7-Dimethyl-8-(D-ribityl)lumazine <=> Riboflavin + 5-Amino-6-(1-D-ribitylamino)uracil (R00066, EC 2.5.1.9). Catalysed by riboflavin synthase: NNL22_08130, NNL22_12870.
8. Riboflavin => FMN. ATP + Riboflavin <=> ADP + FMN (R00549, EC 2.7.1.26). Catalysed by riboflavin kinase / FMN adenylyltransferase: ribF (NNL22_12780).
9. FMN => FAD. ATP + FMN <=> Diphosphate + FAD (R00161, EC 2.7.7.2). Catalysed by riboflavin kinase / FMN adenylyltransferase: ribF.

Further reactions:
- FMN => Riboflavin. FMN + H2O <=> Riboflavin + Orthophosphate (R00548, EC 3.1.3.102). Catalysed by FMN hydrolase / 5-amino-6-(5-phospho-D-ribitylamino)uracil phosphatase: NNL22_17030.
- Reduced FMN => Dimethylbenzimidazole. Reduced FMN + Oxygen <=> Dimethylbenzimidazole + D-Erythrose 4-phosphate + H2O (R09083, EC 1.13.11.79). Catalysed by 5,6-dimethylbenzimidazole synthase: bluB (NNL22_08515).
- Dimethylallyl phosphate + Reduced FMN => Prenylated FMNH2. Dimethylallyl phosphate + Reduced FMN <=> Prenylated FMNH2 + Orthophosphate (R11225, EC 2.5.1.129). Catalysed by flavin prenyltransferase: NNL22_02475.
- Dimethylallyl diphosphate => Dimethylallyl phosphate. Dimethylallyl diphosphate + H2O <=> Dimethylallyl phosphate + Orthophosphate (R12896, EC 3.6.1.-). Catalysed by ADP-ribose diphosphatase: nudF (NNL22_13580).

Name of this pathway: Riboflavin metabolism - Alkalimarinus sediminis
KEGG pathway asem00740
Class: Metabolism > Metabolism of cofactors and vitamins

Modules complete in this genome:
- Riboflavin biosynthesis, plants and bacteria, GTP => riboflavin/FMN/FAD (M00125)
